Aminobenzoate degradation - Coriobacterium glomerans
KEGG pathway cgo00627
Organism: Coriobacterium glomerans (Prokaryotes > Bacteria > Actinomycetota > Coriobacterium)
Genes are placed on KEGG's reference pathway by orthology. The organism may not use every step.
Only part of this genome's gene assignments is listed here.
Class: Metabolism > Xenobiotics biodegradation and metabolism

Reactions
Benzoyl phosphate => Benzoate. Benzoyl phosphate + H2O <=> Benzoate + Orthophosphate (R01421, EC 3.6.1.7). Catalysed by acylphosphatase: Corgl_1290.
Phenol => 4-Hydroxybenzoate. 4-Hydroxybenzoate <=> Phenol + CO2 (R01238, EC 4.1.1.61). Catalysed by flavin prenyltransferase: Corgl_0124.
Gallate => 1,2,3-Trihydroxybenzene. Gallate <=> 1,2,3-Trihydroxybenzene + CO2 (R03247, EC 4.1.1.59). Catalysed by gallate decarboxylase subunit C: Corgl_0122.
